Protein homeostasis > proteolysis > protease inhibitor activities > PR6 protease inhibitor
Brachypodium distachyon, MapMan bin assignment (PLAZA 5.0)

Identifier: 19.4.6.4
Parent bin: Protein homeostasis > proteolysis > protease inhibitor activities

Genes assigned to this bin (15):
- Bradi1g09487
- Bradi1g46400
- Bradi1g46405
- Bradi1g46410
- Bradi2g39280
- Bradi2g39290
- Bradi3g02393
- Bradi3g36050
- Bradi4g17850
- Bradi4g40616
- LOC100827160 (subtilisin-chymotrypsin inhibitor CI-1C)
- LOC100827474 (subtilisin-chymotrypsin inhibitor CI-1B)
- LOC100844775 (subtilisin-chymotrypsin inhibitor-2A)
- LOC106866137 (subtilisin-chymotrypsin inhibitor-2A)
- LOC112270584 (subtilisin-chymotrypsin inhibitor-2A-like)
